# Cell wall organisation > cutin and suberin > export

Organism: Schrenkiella parvula
Source: MapMan bin assignment (PLAZA 5.0)

Cell wall organisation > cutin and suberin > export > suberin/cutin lipid exporter (DSO) (1):
Sp1g15920

Cell wall organisation > cutin and suberin > export > wax lipid exporter (CER5) (3):
Sp1g38130 Sp1g38140 Sp3g19040

Cell wall organisation > cutin and suberin > export > cuticular lipid exporter (PEC1) (1):
- Sp4g08450

Cell wall organisation > cutin and suberin > export > cuticular lipid transfer accessory factor (LTPG) (1):
- Sp1g24140

Identifier: 21.9.4
Parent bin: Cell wall organisation > cutin and suberin
Child terms with annotated genes: Cell wall organisation > cutin and suberin > export > suberin/cutin lipid exporter (DSO) (1); Cell wall organisation > cutin and suberin > export > wax lipid exporter (CER5) (3); Cell wall organisation > cutin and suberin > export > cuticular lipid exporter (PEC1) (1); Cell wall organisation > cutin and suberin > export > cuticular lipid transfer accessory factor (LTPG) (1)
